1-deoxy-D-xylulose 5-phosphate biosynthesis in Nonomuraea deserti

Class: Metabolic intermediate biosynthesis. Proteins placed by automatic annotation (unreviewed entries).

Sub-pathway: 1-deoxy-D-xylulose 5-phosphate from D-glyceraldehyde 3-phosphate and pyruvate
Step 1 of 1: 1-deoxy-D-xylulose-5-phosphate synthase (EC 2.2.1.7). Genes: dxs (E1292_24205, A0A4R4V9X3)
  D-glyceraldehyde 3-phosphate + pyruvate + H(+) = 1-deoxy-D-xylulose 5-phosphate + CO2 [RHEA:12605]
